Sec pathway in Entomomonas asaccharolytica F2A

Genome GCF_016653615.1 (Gammaproteobacteria); 8 of 9 orthologous groups present.

- SecA, Preprotein translocase subunit SecA (COG0653): JHT90_RS10155 (WP_201090663.1, 918 aa)
- SecB, Preprotein translocase subunit SecB (COG1952): JHT90_RS00985 (WP_201093019.1, 154 aa)
- SecE, Preprotein translocase subunit SecE (COG0690): JHT90_RS13385 (WP_201091873.1, 124 aa)
- SecG, Protein translocase subunit SecG (COG1314): JHT90_RS05335 (WP_201094951.1, 152 aa)
- SecY, Preprotein translocase subunit SecY (COG0201): JHT90_RS14145 (WP_201092183.1, 443 aa)
- Srp, Signal recognition particle GTPase Srp/Ffh (COG0541): JHT90_RS03030 (WP_201093924.1, 459 aa)
- FtsY, Signal recognition particle GTPase FtsY (COG0552): JHT90_RS13860 (WP_201092055.1, 433 aa)
- YidC, Membrane protein insertase Oxa1/YidC/SpoIIIJ (COG0706): JHT90_RS15165 (WP_201092537.1, 601 aa)
Not found in this genome: Oxa1 (COG1422)
